Organism: Salmonella enterica subsp. enterica serovar Typhi. Proteins placed by automatic annotation (unreviewed entries).

Member: propionate kinase (EC 2.7.2.15). Genes: pduW (t0817, Q8Z5K8)
  propanoate + ATP = propanoyl phosphate + ADP [RHEA:23148]
Member: phosphate propanoyltransferase (EC 2.3.1.222). Genes: pduL (t0827, Q8Z5L6)
  propanoyl-CoA + phosphate = propanoyl phosphate + CoA [RHEA:28046]

Pathway: 1,2-propanediol degradation (polyol metabolism) in Salmonella enterica subsp. enterica serovar Typhi.
